MapMan bin: Nucleotide metabolism > purines > catabolism > allantoinase
Species: Oropetium thomaeum
Database: MapMan bin assignment (PLAZA 5.0)
Identifier: 6.1.5.7
Parent bin: Nucleotide metabolism > purines > catabolism

Genes assigned to this bin (1):
- Ot_Un91_g02114
